One subsystem of EMBL GEMs Micromonospora rifamycinica DSM 44983, a genome-scale metabolic model of Micromonospora rifamycinica DSM 44983: 13 reactions and 11 genes.
The model file names no subsystems; reactions are grouped by the subsystem or pathway that their identifiers have in BiGG, VMH, KEGG or MetaCyc, so a group may be only a fragment of its pathway.

reaction | equation | compartment | EC | gene rule | PMID
Glycolaldehyde dehydrogenase | Glycolaldehyde + H2O + Nicotinamide adenine dinucleotide → Glycolate + 2 H+ + Nicotinamide adenine dinucleotide - reduced | cytosol | 1.2.1.21 | WP_067302596.1 | -
Glycine Cleavage System | Glycine + Nicotinamide adenine dinucleotide + 5,6,7,8-Tetrahydrofolate → CO2 + 5,10-Methylenetetrahydrofolate + Nicotinamide adenine dinucleotide - reduced + Ammonium | cytosol | 2.1.2.10 | WP_067311550.1 | -
Methylenetetrahydrofolate dehydrogenase (NADP) | 5,10-Methylenetetrahydrofolate + Nicotinamide adenine dinucleotide phosphate ⇌ 5,10-Methenyltetrahydrofolate + Nicotinamide adenine dinucleotide phosphate - reduced | cytosol | 1.5.1.5 | WP_067314925.1 or WP_089004251.1 | -
Methenyltetrahydrofolate cyclohydrolase | H2O + 5,10-Methenyltetrahydrofolate ⇌ 10-Formyltetrahydrofolate + H+ | cytosol | 3.5.4.9 | WP_067314925.1 or WP_089004251.1 | -
Tetrahydrofolate aminomethyltransferase | H2O + 5,10-Methenyltetrahydrofolate → 5-Formyltetrahydrofolate + H+ | cytosol | 2.1.2.10 | WP_067315288.1 | -
Aminomethyltransferase | 5-Formyltetrahydrofolate + H+ → H2O + 5,10-Methenyltetrahydrofolate | cytosol | 2.1.2.10 | WP_067313625.1 | -
5 formethyltetrahydrofolate cyclo ligase | 5-Formyltetrahydrofolate + ATP → ADP + 5,10-Methenyltetrahydrofolate + Phosphate | cytosol | 6.3.3.2 | WP_089004057.1 | -
Methylenetetrahydrofolate dehydrogenase  NAD | 5,10-Methylenetetrahydrofolate + Nicotinamide adenine dinucleotide → 5,10-Methenyltetrahydrofolate + Nicotinamide adenine dinucleotide - reduced | cytosol | 1.5.1.15 | WP_067314925.1 | -
5,10-methylenetetrahydrofolate reductase (NADH) | 2 H+ + 5,10-Methylenetetrahydrofolate + Nicotinamide adenine dinucleotide - reduced → 5-Methyltetrahydrofolate + Nicotinamide adenine dinucleotide | cytosol | 1.5.1.20 | WP_067301893.1 | -
5,10-methylenetetrahydrofolate reductase (NADH) | H+ + 5,10-Methylenetetrahydrofolate + Nicotinamide adenine dinucleotide - reduced → 5-Methyltetrahydrofolate + Nicotinamide adenine dinucleotide | cytosol | 1.5.1.20 | WP_067301893.1 | -
5 10 methylenetetrahydrofolatereductase  NADPH | 2 H+ + 5,10-Methylenetetrahydrofolate + Nicotinamide adenine dinucleotide phosphate - reduced → 5-Methyltetrahydrofolate + Nicotinamide adenine dinucleotide phosphate | cytosol | 1.5.1.20 | WP_067301893.1 | -
2-amino-4-hydroxy-6-hydroxymethyldihydropteridine diphosphokinase | ATP + 2 Amino 4 hydroxy 6 hydroxymethyl 7 8 dihydropteridine → AMP + H+ + 2 Amino 4 hydroxy 6 hydroxymethyl 7 8 dihydropteridine diphosphate | cytosol | - | WP_067302236.1 | -
Dihydropteroate synthase | 4-Aminobenzoate + 2 Amino 4 hydroxy 6 hydroxymethyl 7 8 dihydropteridine diphosphate → Dihydropteroate + Diphosphate | cytosol | 2.5.1.15 | WP_067306624.1 or WP_084261049.1 | -

Genes: WP_067306624.1, WP_084261049.1, WP_067313625.1, WP_089004057.1, WP_067302596.1, WP_067311550.1, WP_067302236.1, WP_067314925.1, WP_089004251.1, WP_067301893.1, WP_067315288.1

Subsystem: Folate Metabolism